# BGIOSGA037037 targets

Organism: Oryza sativa Indica Group
Source: PlantRegMap
Method: promoter scan with the factor's binding motif, no further support

Genes with the motif in their promoter (315):
BGIOSGA015054, BGIOSGA021738, BGIOSGA007700, BGIOSGA030362, BGIOSGA028214, BGIOSGA033194, BGIOSGA003905, BGIOSGA025294, BGIOSGA033406, BGIOSGA033339, BGIOSGA031179, BGIOSGA012788, BGIOSGA006757, BGIOSGA022570, BGIOSGA002968, BGIOSGA019744, BGIOSGA017274, BGIOSGA010682, BGIOSGA023278, BGIOSGA016308, BGIOSGA010007, BGIOSGA017622, BGIOSGA022622, BGIOSGA003164, BGIOSGA011815,
BGIOSGA026175, BGIOSGA002647, BGIOSGA032315, BGIOSGA026626, BGIOSGA024437, BGIOSGA018172, BGIOSGA005263, BGIOSGA027499, BGIOSGA019677, BGIOSGA006626, BGIOSGA020924, BGIOSGA007689, BGIOSGA040201, BGIOSGA002753, BGIOSGA030874, BGIOSGA003016, BGIOSGA030138, BGIOSGA037165, BGIOSGA032963, BGIOSGA018832, BGIOSGA026279, BGIOSGA025170, BGIOSGA008195, BGIOSGA036596, BGIOSGA029678,
BGIOSGA011209, BGIOSGA035916, BGIOSGA032136, BGIOSGA025427, BGIOSGA019579, BGIOSGA001364, BGIOSGA004294, BGIOSGA018694, BGIOSGA023449, BGIOSGA012190, BGIOSGA001089, BGIOSGA029632, BGIOSGA036118, BGIOSGA006601, BGIOSGA040251, BGIOSGA010566, BGIOSGA031072, BGIOSGA029745, BGIOSGA031554, BGIOSGA038802, BGIOSGA004462, BGIOSGA008199, BGIOSGA029108, BGIOSGA019204, BGIOSGA037335,
BGIOSGA018366, BGIOSGA011787, BGIOSGA007443, BGIOSGA022705, BGIOSGA007688, BGIOSGA034812, BGIOSGA033094, BGIOSGA027981, BGIOSGA039718, BGIOSGA034380, BGIOSGA026881, BGIOSGA022964, BGIOSGA018431, BGIOSGA024237, BGIOSGA025535, BGIOSGA023550, BGIOSGA024297, BGIOSGA010064, BGIOSGA016430, BGIOSGA000802, BGIOSGA015383, BGIOSGA040499, BGIOSGA031157, BGIOSGA025133, BGIOSGA031530,
BGIOSGA001934, BGIOSGA016636, BGIOSGA039845, BGIOSGA034512, BGIOSGA029779, BGIOSGA004714, BGIOSGA028820, BGIOSGA016731, BGIOSGA001275, BGIOSGA015707, BGIOSGA004620, BGIOSGA016485, BGIOSGA007943, BGIOSGA016186, BGIOSGA036903, BGIOSGA038520, BGIOSGA000741, BGIOSGA036671, BGIOSGA007022, BGIOSGA035375, BGIOSGA015395, BGIOSGA040180, BGIOSGA034449, BGIOSGA009560, BGIOSGA011018,
BGIOSGA013831, BGIOSGA001072, BGIOSGA039823, BGIOSGA020050, BGIOSGA028944, BGIOSGA016654, BGIOSGA019294, BGIOSGA011725, BGIOSGA018082, BGIOSGA000341, BGIOSGA029443, BGIOSGA023972, BGIOSGA018284, BGIOSGA010527, BGIOSGA022128, BGIOSGA007128, BGIOSGA006511, BGIOSGA005703, BGIOSGA027217, BGIOSGA018546, BGIOSGA026083, BGIOSGA033707, BGIOSGA031124, BGIOSGA026091, BGIOSGA022549,
BGIOSGA004145, BGIOSGA016682, BGIOSGA006695, BGIOSGA035905, BGIOSGA035830, BGIOSGA026404, BGIOSGA003767, BGIOSGA014847, BGIOSGA012186, BGIOSGA030766, BGIOSGA019072, BGIOSGA013567, BGIOSGA005863, BGIOSGA023821, BGIOSGA034757, BGIOSGA002683, BGIOSGA032026, BGIOSGA018340, BGIOSGA033652, BGIOSGA003634, BGIOSGA004909, BGIOSGA024165, BGIOSGA031871, BGIOSGA012471, BGIOSGA003746,
BGIOSGA001822, BGIOSGA001227, BGIOSGA040233, BGIOSGA021484, BGIOSGA036180, BGIOSGA024182, BGIOSGA011031, BGIOSGA006408, BGIOSGA018509, BGIOSGA009801, BGIOSGA003378, BGIOSGA033280, BGIOSGA025914, BGIOSGA001211, BGIOSGA003004, BGIOSGA000466, BGIOSGA003706, BGIOSGA028354, BGIOSGA010733, BGIOSGA023129, BGIOSGA022741, BGIOSGA026366, BGIOSGA000446, BGIOSGA012589, BGIOSGA026174,
BGIOSGA021756, BGIOSGA016388, BGIOSGA021307, BGIOSGA037570, BGIOSGA033495, BGIOSGA018342, BGIOSGA036950, BGIOSGA011729, BGIOSGA013344, BGIOSGA008815, BGIOSGA016778, BGIOSGA025829, BGIOSGA012901, BGIOSGA029157, BGIOSGA000827, BGIOSGA037534, BGIOSGA038037, BGIOSGA020819, BGIOSGA026632, BGIOSGA024171, BGIOSGA010420, BGIOSGA015073, BGIOSGA005227, BGIOSGA017199, BGIOSGA035322,
BGIOSGA040198, BGIOSGA018052, BGIOSGA036933, BGIOSGA023800, BGIOSGA035255, BGIOSGA026182, BGIOSGA005427, BGIOSGA026977, BGIOSGA034034, BGIOSGA034537, BGIOSGA004966, BGIOSGA024735, BGIOSGA008977, BGIOSGA038117, BGIOSGA040594, BGIOSGA026176, BGIOSGA038279, BGIOSGA024845, BGIOSGA028979, BGIOSGA035546, BGIOSGA006903, BGIOSGA038994, BGIOSGA029491, BGIOSGA025414, BGIOSGA039724,
BGIOSGA015943, BGIOSGA016945, BGIOSGA028646, BGIOSGA035721, BGIOSGA030245, BGIOSGA002637, BGIOSGA002642, BGIOSGA026179, BGIOSGA032358, BGIOSGA025619, BGIOSGA005771, BGIOSGA031716, BGIOSGA028870, BGIOSGA027935, BGIOSGA022479, BGIOSGA002887, BGIOSGA006388, BGIOSGA027532, BGIOSGA020573, BGIOSGA023345, BGIOSGA019304, BGIOSGA024025, BGIOSGA030170, BGIOSGA015022, BGIOSGA006349,
BGIOSGA010847, BGIOSGA024801, BGIOSGA036742, BGIOSGA016830, BGIOSGA007426, BGIOSGA005246, BGIOSGA000378, BGIOSGA025575, BGIOSGA010464, BGIOSGA039793, BGIOSGA007400, BGIOSGA017710, BGIOSGA008684, BGIOSGA033944, BGIOSGA021681, BGIOSGA005608, BGIOSGA004965, BGIOSGA012334, BGIOSGA004694, BGIOSGA009488, BGIOSGA005866, BGIOSGA017639, BGIOSGA007961, BGIOSGA016187, BGIOSGA030345,
BGIOSGA038295, BGIOSGA014243, BGIOSGA029586, BGIOSGA024428, BGIOSGA006819, BGIOSGA003489, BGIOSGA008268, BGIOSGA013725, BGIOSGA020196, BGIOSGA030791, BGIOSGA009273, BGIOSGA002869, BGIOSGA010013, BGIOSGA026434, BGIOSGA037376
